Fatty Acid Degradation in Aciduliprofundum boonei T469
Subsystem of KBase model GCF_000025665.1, a genome-scale metabolic model of Aciduliprofundum boonei T469. It holds 4 reactions and 1 gene.
The model file names no subsystems; reactions are grouped by the subsystem or pathway that their identifiers have in BiGG, VMH, KEGG or MetaCyc, so a group may be only a fragment of its pathway.

1. Acetyl-CoA:acetyl-CoA C-acetyltransferase, EC 2.3.1.9
   2 Acetyl-CoA <-> CoA + Acetoacetyl-CoA  (cytosol)
   Genes: ABOO_RS01710

2. Fatty acid oxidation (double bond on odd num. carbon), peroxisomal
   6 NADH + 7 Acetyl-CoA + 5 H2O2 + 7 H+ -> 6 H2O + 6 NAD + 5 O2 + 6 CoA + Tetradecenoyl-CoA  (cytosol)

3. Fatty acid oxidation (double bond on odd num. carbon), peroxisomal
   7 NADH + 8 Acetyl-CoA + 6 H2O2 + 8 H+ -> 7 H2O + 7 NAD + 6 O2 + 7 CoA + Hexadecenoyl-CoA  (cytosol)

4. Fatty acid oxidation (double bond on odd num. carbon), peroxisomal
   8 NADH + 9 Acetyl-CoA + 7 H2O2 + 9 H+ -> 8 H2O + 8 NAD + 7 O2 + 8 CoA + Octadecenoyl-CoA  (cytosol)